Lipoic acid metabolism - Argopecten irradians (bay scallop)
KEGG pathway airr00785
Organism: Argopecten irradians (bay scallop) (Eukaryotes > Animals > other Protostomes > Mollusks)
The steps and any description are KEGG's general ones. This genome's genes are matched to them by orthology.
Class: Metabolism > Metabolism of cofactors and vitamins

Pyruvate oxidation, pyruvate => acetyl-CoA (module M00307, complete in this genome)
1) Pyruvate + Thiamin diphosphate => 2-(alpha-Hydroxyethyl)thiamine diphosphate. Pyruvate + Thiamin diphosphate <=> 2-(alpha-Hydroxyethyl)thiamine diphosphate + CO2 (R00014, EC 1.2.4.1). Catalysed by pyruvate dehydrogenase E1 component subunit alpha: 138323465; pyruvate dehydrogenase E1 component subunit beta: 138304734.
2) 2-(alpha-Hydroxyethyl)thiamine diphosphate + Enzyme N6-(lipoyl)lysine <=> [Dihydrolipoyllysine-residue acetyltransferase] S-acetyldihydrolipoyllysine + Thiamin diphosphate (R03270, EC 1.2.4.1). Catalysed by pyruvate dehydrogenase E1 component subunit alpha: 138323465; pyruvate dehydrogenase E1 component subunit beta: 138304734.
3) [Dihydrolipoyllysine-residue acetyltransferase] S-acetyldihydrolipoyllysine => Acetyl-CoA + Enzyme N6-(dihydrolipoyl)lysine. Acetyl-CoA + Enzyme N6-(dihydrolipoyl)lysine <=> CoA + [Dihydrolipoyllysine-residue acetyltransferase] S-acetyldihydrolipoyllysine (R02569, EC 2.3.1.12). Catalysed by pyruvate dehydrogenase E2 component (dihydrolipoyllysine-residue acetyltransferase): 138309330.
* Alternative to steps 1-3: Pyruvate => Acetyl-CoA. Pyruvate + CoA + NAD+ <=> Acetyl-CoA + CO2 + NADH + H+ (R00209, EC 1.2.1.104). Catalysed by pyruvate dehydrogenase E1 component subunit alpha: 138323465; pyruvate dehydrogenase E1 component subunit beta: 138304734; dihydrolipoyl dehydrogenase: 138336859; pyruvate dehydrogenase E2 component (dihydrolipoyllysine-residue acetyltransferase): 138309330.
4) Enzyme N6-(dihydrolipoyl)lysine <=> Enzyme N6-(lipoyl)lysine. Enzyme N6-(dihydrolipoyl)lysine + NAD+ <=> Enzyme N6-(lipoyl)lysine + NADH + H+ (R07618, EC 1.8.1.4). Catalysed by dihydrolipoyl dehydrogenase: 138336859.

Glycine cleavage system (module M00621, complete in this genome)
1) Glycine + Lipoylprotein <=> [Protein]-S8-aminomethyldihydrolipoyllysine + CO2 (R03425, EC 1.4.4.2). Catalysed by glycine cleavage system P protein (glycine dehydrogenase): 138326461.
2) [Protein]-S8-aminomethyldihydrolipoyllysine + Tetrahydrofolate <=> Dihydrolipoylprotein + 5,10-Methylenetetrahydrofolate + Ammonia (R04125, EC 2.1.2.10). Catalysed by glycine cleavage system T protein (aminomethyltransferase): 138336889.
3) Dihydrolipoylprotein <=> Lipoylprotein. Dihydrolipoylprotein + NAD+ <=> Lipoylprotein + NADH + H+ (R03815, EC 1.8.1.4). Catalysed by dihydrolipoyl dehydrogenase: 138336859.
4) From the substrate of step 2: Glycine + Tetrahydrofolate => Ammonia + 5,10-Methylenetetrahydrofolate. Glycine + Tetrahydrofolate + NAD+ <=> 5,10-Methylenetetrahydrofolate + Ammonia + CO2 + NADH + H+ (R01221, EC 1.4.1.27). Catalysed by glycine cleavage system P protein (glycine dehydrogenase): 138326461; dihydrolipoyl dehydrogenase: 138336859; glycine cleavage system T protein (aminomethyltransferase): 138336889; glycine cleavage system H protein: 138315826.

Lipoic acid biosynthesis, animals and bacteria, octanoyl-ACP => dihydrolipoyl-H => dihydrolipoyl-E2 (module M00883, complete in this genome)
1) Octanoyl-[acp] => [Glycine cleavage system H]-N6-octanoyl-L-lysine. Octanoyl-[acp] + Glycine cleavage system H <=> [Glycine cleavage system H]-N6-octanoyl-L-lysine + Acyl-carrier protein (R12428, EC 2.3.1.181). Catalysed by lipoyl(octanoyl) transferase 2: 138307614.
2) [Glycine cleavage system H]-N6-octanoyl-L-lysine => Dihydrolipoylprotein. [Glycine cleavage system H]-N6-octanoyl-L-lysine + [Fe-S] cluster scaffold protein carrying a [4Fe-4S]2+ cluster + 2 S-Adenosyl-L-methionine + 2 Reduced [2Fe-2S] ferredoxin + 8 H+ <=> Dihydrolipoylprotein + [Fe-S] cluster scaffold protein + 2 Hydrogen sulfide + 4 Fe2+ + 2 L-Methionine + 2 5'-Deoxyadenosine + 2 Oxidized [2Fe-2S] ferredoxin (R12424, EC 2.8.1.8). Catalysed by lipoyl synthase: 138330673.
3) Dihydrolipoylprotein => Enzyme N6-(dihydrolipoyl)lysine. Dihydrolipoylprotein + Lipoyl-carrier protein E2 <=> Glycine cleavage system H + Enzyme N6-(dihydrolipoyl)lysine (R12432, EC 2.3.1.204). Catalysed by lipoyltransferase 1: 138309345, 138309781.

Lipoic acid biosynthesis, plants and bacteria, octanoyl-ACP => dihydrolipoyl-E2/H (module M00881, partly present)
1) Octanoyl-[acp] => [Lipoyl-carrier protein E2]-N6-octanoyl-L-lysine. Octanoyl-[acp] + Lipoyl-carrier protein E2 <=> [Lipoyl-carrier protein E2]-N6-octanoyl-L-lysine + Acyl-carrier protein (R12427, EC 2.3.1.181). Catalysed by lipoyltransferase 1: 138309345, 138309781.
2) [Lipoyl-carrier protein E2]-N6-octanoyl-L-lysine => Enzyme N6-(dihydrolipoyl)lysine. [Lipoyl-carrier protein E2]-N6-octanoyl-L-lysine + [Fe-S] cluster scaffold protein carrying a [4Fe-4S]2+ cluster + 2 S-Adenosyl-L-methionine + 2 Reduced [2Fe-2S] ferredoxin + 8 H+ <=> Enzyme N6-(dihydrolipoyl)lysine + [Fe-S] cluster scaffold protein + 2 Hydrogen sulfide + 4 Fe2+ + 2 L-Methionine + 2 5'-Deoxyadenosine + 2 Oxidized [2Fe-2S] ferredoxin (R12423, EC 2.8.1.8). Catalysed by lipoyl synthase: 138330673.
3) From the substrate of step 1: Octanoyl-[acp] => [Glycine cleavage system H]-N6-octanoyl-L-lysine. Reaction R12428 (138307614), as in step 1 of module M00883.
4) [Glycine cleavage system H]-N6-octanoyl-L-lysine => Dihydrolipoylprotein. Reaction R12424 (138330673), as in step 2 of module M00883.

Further reactions
* Links Enzyme N6-(dihydrolipoyl)lysine + 2-Methylpropanoyl-CoA and [Dihydrolipoyllysine-residue (2-methylpropanoyl)transferase] S-(2-methylpropanoyl)dihydrolipoyllysine. 2-Methylpropanoyl-CoA + Enzyme N6-(dihydrolipoyl)lysine <=> CoA + [Dihydrolipoyllysine-residue (2-methylpropanoyl)transferase] S-(2-methylpropanoyl)dihydrolipoyllysine (R02662, EC 2.3.1.168). Catalysed by 2-oxoisovalerate dehydrogenase E2 component (dihydrolipoyl transacylase): 138324733.
* Links Enzyme N6-(dihydrolipoyl)lysine + (S)-2-Methylbutanoyl-CoA and [Dihydrolipoyllysine-residue (2-methylpropanoyl)transferase] S-(2-methylbutanoyl)dihydrolipoyllysine. (S)-2-Methylbutanoyl-CoA + Enzyme N6-(dihydrolipoyl)lysine <=> CoA + [Dihydrolipoyllysine-residue (2-methylpropanoyl)transferase] S-(2-methylbutanoyl)dihydrolipoyllysine (R03174, EC 2.3.1.168). Catalysed by 2-oxoisovalerate dehydrogenase E2 component (dihydrolipoyl transacylase): 138324733.
* Links Enzyme N6-(dihydrolipoyl)lysine + 3-Methylbutanoyl-CoA and [Dihydrolipoyllysine-residue (2-methylpropanoyl)transferase] S-(3-methylbutanoyl)dihydrolipoyllysine. 3-Methylbutanoyl-CoA + Enzyme N6-(dihydrolipoyl)lysine <=> CoA + [Dihydrolipoyllysine-residue (2-methylpropanoyl)transferase] S-(3-methylbutanoyl)dihydrolipoyllysine (R04097, EC 2.3.1.168). Catalysed by 2-oxoisovalerate dehydrogenase E2 component (dihydrolipoyl transacylase): 138324733.
* 2-Oxoglutarate + Thiamin diphosphate => 3-Carboxy-1-hydroxypropyl-ThPP. 2-Oxoglutarate + Thiamin diphosphate <=> 3-Carboxy-1-hydroxypropyl-ThPP + CO2 (R00621, EC 1.2.4.2). Catalysed by 2-oxoglutarate dehydrogenase E1 component: 138323614.
* 3-Carboxy-1-hydroxypropyl-ThPP + Enzyme N6-(lipoyl)lysine <=> [Dihydrolipoyllysine-residue succinyltransferase] S-succinyldihydrolipoyllysine + Thiamin diphosphate (R03316, EC 1.2.4.2). Catalysed by 2-oxoglutarate dehydrogenase E1 component: 138323614.
* Links Thiamin diphosphate + 3-Methyl-2-oxobutanoic acid and 2-Methyl-1-hydroxypropyl-ThPP. 3-Methyl-2-oxobutanoic acid + Thiamin diphosphate <=> 2-Methyl-1-hydroxypropyl-ThPP + CO2 (R07599, EC 1.2.4.4). Catalysed by 2-oxoisovalerate dehydrogenase E1 component subunit alpha: 138318498; 2-oxoisovalerate dehydrogenase E1 component subunit beta: 138327956.
* Links 2-Methyl-1-hydroxypropyl-ThPP + Enzyme N6-(lipoyl)lysine and Thiamin diphosphate + [Dihydrolipoyllysine-residue (2-methylpropanoyl)transferase] S-(2-methylpropanoyl)dihydrolipoyllysine. 2-Methyl-1-hydroxypropyl-ThPP + Enzyme N6-(lipoyl)lysine <=> [Dihydrolipoyllysine-residue (2-methylpropanoyl)transferase] S-(2-methylpropanoyl)dihydrolipoyllysine + Thiamin diphosphate (R07600, EC 1.2.4.4). Catalysed by 2-oxoisovalerate dehydrogenase E1 component subunit alpha: 138318498; 2-oxoisovalerate dehydrogenase E1 component subunit beta: 138327956.
* Links Thiamin diphosphate + 4-Methyl-2-oxopentanoate and 3-Methyl-1-hydroxybutyl-ThPP. 4-Methyl-2-oxopentanoate + Thiamin diphosphate <=> 3-Methyl-1-hydroxybutyl-ThPP + CO2 (R07601, EC 1.2.4.4). Catalysed by 2-oxoisovalerate dehydrogenase E1 component subunit alpha: 138318498; 2-oxoisovalerate dehydrogenase E1 component subunit beta: 138327956.
* Links 3-Methyl-1-hydroxybutyl-ThPP + Enzyme N6-(lipoyl)lysine and Thiamin diphosphate + [Dihydrolipoyllysine-residue (2-methylpropanoyl)transferase] S-(3-methylbutanoyl)dihydrolipoyllysine. 3-Methyl-1-hydroxybutyl-ThPP + Enzyme N6-(lipoyl)lysine <=> [Dihydrolipoyllysine-residue (2-methylpropanoyl)transferase] S-(3-methylbutanoyl)dihydrolipoyllysine + Thiamin diphosphate (R07602, EC 1.2.4.4). Catalysed by 2-oxoisovalerate dehydrogenase E1 component subunit alpha: 138318498; 2-oxoisovalerate dehydrogenase E1 component subunit beta: 138327956.
* Links Thiamin diphosphate + (S)-3-Methyl-2-oxopentanoic acid and 2-Methyl-1-hydroxybutyl-ThPP. (S)-3-Methyl-2-oxopentanoic acid + Thiamin diphosphate <=> 2-Methyl-1-hydroxybutyl-ThPP + CO2 (R07603, EC 1.2.4.4). Catalysed by 2-oxoisovalerate dehydrogenase E1 component subunit alpha: 138318498; 2-oxoisovalerate dehydrogenase E1 component subunit beta: 138327956.
* Links 2-Methyl-1-hydroxybutyl-ThPP + Enzyme N6-(lipoyl)lysine and Thiamin diphosphate + [Dihydrolipoyllysine-residue (2-methylpropanoyl)transferase] S-(2-methylbutanoyl)dihydrolipoyllysine. 2-Methyl-1-hydroxybutyl-ThPP + Enzyme N6-(lipoyl)lysine <=> [Dihydrolipoyllysine-residue (2-methylpropanoyl)transferase] S-(2-methylbutanoyl)dihydrolipoyllysine + Thiamin diphosphate (R07604, EC 1.2.4.4). Catalysed by 2-oxoisovalerate dehydrogenase E1 component subunit alpha: 138318498; 2-oxoisovalerate dehydrogenase E1 component subunit beta: 138327956.
* Thiamin diphosphate + 2-Oxoadipate => 4-Carboxy-1-hydroxybutyryl-ThPP. 2-Oxoadipate + Thiamin diphosphate <=> 4-Carboxy-1-hydroxybutyryl-ThPP + CO2 (R13166, EC 1.2.4.-). Catalysed by 2-oxoadipate dehydrogenase E1 component: 138318362.
* 4-Carboxy-1-hydroxybutyryl-ThPP + Enzyme N6-(lipoyl)lysine <=> [Dihydrolipoyllysine-residue succinyltransferase] S-glutaryldihydrolipoyllysine + Thiamin diphosphate (R13167, EC 1.2.4.-). Catalysed by 2-oxoadipate dehydrogenase E1 component: 138318362.
* [Dihydrolipoyllysine-residue succinyltransferase] S-glutaryldihydrolipoyllysine => Enzyme N6-(dihydrolipoyl)lysine + Glutaryl-CoA. Glutaryl-CoA + Enzyme N6-(dihydrolipoyl)lysine <=> CoA + [Dihydrolipoyllysine-residue succinyltransferase] S-glutaryldihydrolipoyllysine (R02571, EC 2.3.1.61). Catalysed by 2-oxoglutarate dehydrogenase E2 component (dihydrolipoamide succinyltransferase): 138318451.
* [Dihydrolipoyllysine-residue succinyltransferase] S-succinyldihydrolipoyllysine => Succinyl-CoA + Enzyme N6-(dihydrolipoyl)lysine. Succinyl-CoA + Enzyme N6-(dihydrolipoyl)lysine <=> CoA + [Dihydrolipoyllysine-residue succinyltransferase] S-succinyldihydrolipoyllysine (R02570, EC 2.3.1.61). Catalysed by 2-oxoglutarate dehydrogenase E2 component (dihydrolipoamide succinyltransferase): 138318451.
* Lipoyl-AMP => Enzyme N6-(lipoyl)lysine. Lipoyl-AMP + Lipoyl-carrier protein E2 <=> Enzyme N6-(lipoyl)lysine + AMP (R12450). Catalysed by lipoyltransferase 1: 138309345, 138309781.

Modules complete in this genome
* Glycine cleavage system (M00621)
* Pyruvate oxidation, pyruvate => acetyl-CoA (M00307)
* Lipoic acid biosynthesis, eukaryotes, octanoyl-ACP => dihydrolipoyl-H (M00882)
* Lipoic acid biosynthesis, animals and bacteria, octanoyl-ACP => dihydrolipoyl-H => dihydrolipoyl-E2 (M00883)
